Organism: Rattus norvegicus (translated from human by orthology)
Evidence: text mining, prediction, high-throughput screens or automatic expansion of pathway diagrams; not curated as such by hand

Text-mined or predicted regulation:
1. A0A0G2JSI8 regulates transcription of [this gene product] [HTRIdb, ReMap, DoRothEA confidence D; PMID 20610535]
2. Transcription factors without a cited paper, each regulates transcription of [this gene product]: A0A0G2JXN7, A0A8I5ZY95, A0A8I6AKC1, A6HIJ2, A6JL60, A6K0R2, Atf2, Batf, Bcl11a, Bcl6, Cdx2, Crem, Eomes, Erg, Fli1, Foxo1, Foxp1, Foxp2, Gtf2b, Maf, Mef2a, Nr4a1, Runx1, Runx3, Sox10, Spi1, Tcf7, Terf1, Terf2 [ReMap, DoRothEA confidence D]; A0A8I5ZMQ8, A6IHU9, Egr1, Esr1, Ets1, Fos, Foxa1, Gata2, Mitf, Tfap2c [PAZAR, DoRothEA confidence D]; Ebf1, Nr3c1, Rbpj, Runx2, Stat5b [ARACNe-GTEx, ReMap, DoRothEA confidence C]; Etv1 [JASPAR, ReMap, DoRothEA confidence C]; Gata3, Tal1 [PAZAR, ReMap, DoRothEA confidence B]

Target: Ankrd44
Identifier: A0A8I6AGL0